# Pbr034885.1 targets

Organism: Pyrus bretschneideri
Source: PlantRegMap
Method: promoter motif matches that lie in conserved elements or pass the FunTFBS conservation filter

Targets with a functional binding site (FunTFBS) (6):
Pbr010856.1, Pbr011366.1, Pbr012214.1, Pbr026741.1, Pbr031337.1, Pbr041177.1

Targets with a motif in a conserved element (52):
Pbr042022.1, Pbr022410.1, Pbr040758.1, Pbr008246.1, Pbr006319.1, Pbr038249.1, Pbr008893.1, Pbr038107.1, Pbr023836.1, Pbr026610.2, Pbr005190.1, Pbr008280.1, Pbr032394.1, Pbr023655.1, Pbr024734.1, Pbr011699.1, Pbr023831.1, Pbr021305.1, Pbr041232.1, Pbr024486.1, Pbr041941.1, Pbr009987.1, Pbr033630.1, Pbr008333.1, Pbr015170.1,
Pbr028156.1, Pbr012676.1, Pbr013564.1, Pbr021106.1, Pbr011754.1, Pbr000538.1, Pbr023380.1, Pbr040518.1, Pbr025176.1, Pbr004334.1, Pbr033653.1, Pbr039143.1, Pbr029359.1, Pbr042919.1, Pbr004876.1, Pbr036295.1, Pbr016134.1, Pbr003070.1, Pbr010702.1, Pbr017607.1, Pbr021027.1, Pbr004921.1, Pbr020911.1, Pbr032496.1, Pbr019263.1,
Pbr013679.1, Pbr005405.1
